Polypeptide chain elongation in Marinobacter halophilus

Class: Protein biosynthesis. Proteins placed by automatic annotation (unreviewed entries).

Other members. Genes: efp (C7H08_10945, A0A2T1KCP6)
